L-methionine biosynthesis via de novo pathway in Ornithinibacillus caprae

Class: Amino-acid biosynthesis. Proteins placed by automatic annotation (unreviewed entries).

Sub-pathway: L-homoserine from L-aspartate
Step 1 of 3: aspartate kinase (EC 2.7.2.4). Genes: GMD78_02040 (A0A6N8FCA4), dapG (GMD78_15935, A0A6N8FJR0)
  L-aspartate + ATP = 4-phospho-L-aspartate + ADP [RHEA:23776]
Step 2 of 3: aspartate-semialdehyde dehydrogenase (EC 1.2.1.11). Genes: asd (GMD78_15940, A0A6N8FL36)
  L-aspartate 4-semialdehyde + phosphate + NADP(+) = 4-phospho-L-aspartate + NADPH + H(+) [RHEA:24284]

Sub-pathway: O-acetyl-L-homoserine from L-homoserine
Step 1 of 1: homoserine O-acetyltransferase (EC 2.3.1.31). Genes: metXA (GMD78_20175, A0A6N8FP46)
  L-homoserine + acetyl-CoA = O-acetyl-L-homoserine + CoA [RHEA:13701]
